Cell cycle organisation > mitosis and meiosis > meiotic recombination > meiotic double strand break processing > MRE11-RAD50-NBS1 (MRN) complex > component MRE11
Digitaria exilis, MapMan bin assignment (PLAZA 5.0)

Identifier: 13.3.5.3.1.1
Parent bin: Cell cycle organisation > mitosis and meiosis > meiotic recombination > meiotic double strand break processing > MRE11-RAD50-NBS1 (MRN) complex

Genes assigned to this bin (4):
Dexi6A01G0005830, Dexi6B01G0005420, Dexi7A01G0020160, Dexi7B01G0020880
